One subsystem of KBase model GCF_000025125.1, a genome-scale metabolic model of Candidatus Atelocyanobacterium thalassa isolate ALOHA: 3 reactions and 2 genes.
The model file names no subsystems; reactions are grouped by the subsystem or pathway that their identifiers have in BiGG, VMH, KEGG or MetaCyc, so a group may be only a fragment of its pathway.

reaction | equation | compartment | EC | gene rule | PMID
UDP-N-acetylmuramate:L-alanine ligase (ADP-forming) | ATP + L-Alanine + UDP-MurNAc → ADP + Phosphate + H+ + UDP-N-acetylmuramoyl-L-alanine | cytosol | 6.3.2.8 | UCYN_RS03830 | -
UDP-N-acetylmuramoyl-L-alanine:D-glutamate ligase(ADP-forming) | ATP + D-Glutamate + UDP-N-acetylmuramoyl-L-alanine → ADP + Phosphate + H+ + UDP-N-acetylmuramoyl-L-alanyl-D-glutamate | cytosol | 6.3.2.9 | - | -
glutamate racemase | L-Glutamate ⇌ D-Glutamate | cytosol | 5.1.1.3 | UCYN_RS01055 | -

Subsystem: D-Glutamine and D-glutamate metabolism